Coenzyme A biosynthesis in Spiribacter salinus M19-40

Class: Cofactor biosynthesis. Proteins placed by automatic annotation (unreviewed entries).

Sub-pathway: CoA from (R)-pantothenate
Step 1 of 5: pantothenate kinase (EC 2.7.1.33). Genes: coaX (SPISAL_07655, R4V9J1)
  (R)-pantothenate + ATP = (R)-4'-phosphopantothenate + ADP + H(+) [RHEA:16373]
Step 3 of 5: phosphopantothenoylcysteine decarboxylase (EC 4.1.1.36); phosphopantothenate--cysteine ligase (CTP) (EC 6.3.2.5). Genes: coaBC (SPISAL_01060, R4VDC2)
  N-[(R)-4-phosphopantothenoyl]-L-cysteine + H(+) = (R)-4'-phosphopantetheine + CO2 [RHEA:16793]
  (R)-4'-phosphopantothenate + L-cysteine + CTP = N-[(R)-4-phosphopantothenoyl]-L-cysteine + CMP + diphosphate + H(+) [RHEA:19397]
Step 4 of 5: pantetheine-phosphate adenylyltransferase (EC 2.7.7.3). Genes: coaD (SPISAL_01105, R4V5J8)
  (R)-4'-phosphopantetheine + ATP + H(+) = 3'-dephospho-CoA + diphosphate [RHEA:19801]
Step 5 of 5: dephospho-CoA kinase (EC 2.7.1.24). Genes: coaE (SPISAL_06760, R4VGV5)
  3'-dephospho-CoA + ATP = ADP + CoA + H(+) [RHEA:18245]
